EMBL GEMs Sphingomonas hankookensis CN3: Alternate Carbon Metabolism
Organism: Sphingomonas hankookensis CN3
69 reactions and 54 genes.
The model file names no subsystems; reactions are grouped by the subsystem or pathway that their identifiers have in BiGG, VMH, KEGG or MetaCyc, so a group may be only a fragment of its pathway.

reaction | equation | compartment | EC | gene rule | PMID
5-dehydro-D-gluconate reductase | 5-Dehydro-D-gluconate + H+ + Nicotinamide adenine dinucleotide phosphate - reduced <-> D-Gluconate + Nicotinamide adenine dinucleotide phosphate | cytosol | 1.1.1.69 | WP_066689323.1 | -
Gluconokinase | ATP + D-Gluconate -> 6-Phospho-D-gluconate + ADP + H+ | cytosol | 2.7.1.12 | WP_066691605.1 | -
Acetate-CoA ligase (ADP-forming) | ATP + Coenzyme A + Propionate (n-C3:0) -> ADP + Phosphate + Propanoyl-CoA | cytosol | 6.2.1.13 | WP_066688265.1 | -
Pyruvate synthase | 2-Oxobutanoate + Coenzyme A + Ferredoxin (oxidized form 4:2) <-> CO2 + H+ + Propanoyl-CoA + Ferredoxin (reduced form 4:2) | cytosol | - | - | -
Butyraldehyde:ferredoxin oxidoreductase | Butanal + H2O + Ferredoxin (oxidized form 4:2) <-> Butyrate (n-C4:0) + 3 H+ + Ferredoxin (reduced form 4:2) | cytosol | - | - | -
4-methyl-2-oxopentaoate dehydrogenase (ferredoxin) | 4-Methyl-2-oxopentanoate + Coenzyme A + Ferredoxin (oxidized form 4:2) <-> CO2 + H+ + Isovaleryl-CoA + Ferredoxin (reduced form 4:2) | cytosol | - | - | -
N-acetylmuramate 6-phosphate hydrolase | N-acetylmuramate 6-phosphate + H2O -> N-Acetyl-D-glucosamine 6-phosphate + D-Lactate | cytosol | 4.2.1.126 | WP_066689740.1 | -
N-acetylglucosamine-6-phosphate deacetylase | N-Acetyl-D-glucosamine 6-phosphate + H2O -> Acetate + D-Glucosamine 6-phosphate | cytosol | 3.5.1.25 | WP_066689373.1 or WP_066693596.1 | -
Alcohol dehydrogenase (glycerol) | D-Glyceraldehyde + H+ + Nicotinamide adenine dinucleotide - reduced <-> Glycerol + Nicotinamide adenine dinucleotide | cytosol | 1.1.1.72 | WP_066688805.1 | -
Aldehyde dehydrogenase (phenylacetaldehyde, NAD) | H2O + Nicotinamide adenine dinucleotide + Phenylacetaldehyde <-> 2 H+ + Nicotinamide adenine dinucleotide - reduced + Phenylacetic acid | cytosol | 1.2.1.5 | WP_066687961.1 | -
Aldehyde dehydrogenase (acetaldehyde, NAD) | Acetaldehyde + H2O + Nicotinamide adenine dinucleotide -> Acetate + 2 H+ + Nicotinamide adenine dinucleotide - reduced | cytosol | 1.2.1.5 | WP_066687961.1 | -
Aldehyde dehydrogenase (butanal, NAD) | Butanal + H2O + Nicotinamide adenine dinucleotide -> Butyrate (n-C4:0) + 2 H+ + Nicotinamide adenine dinucleotide - reduced | cytosol | - | WP_066687961.1 | -
Allantoate amidohydrolase | Allantoate + 2 H+ + 2 H2O -> CO2 + 2 Ammonium + (-)-Ureidoglycolate | cytosol | 3.5.3.9 | - | -
Altronate hydrolase | D-Altronate -> 2-Dehydro-3-deoxy-D-gluconate + H2O | cytosol | 4.2.1.7 | WP_066690942.1 | -
2-dehydro-3-deoxygluconokinase | 2-Dehydro-3-deoxy-D-gluconate + ATP -> 2-Dehydro-3-deoxy-D-gluconate 6-phosphate + ADP + H+ | cytosol | 2.7.1.45 | WP_066687087.1 | -
L-fucose isomerase | D Arabinose <-> D-Ribulose | cytosol | 5.3.1.3 | WP_066689312.1 | -
3,5-cyclic-nucleotide phosphodiesterase | H2O + Cyclic diguanosine monophosphate -> H+ + 5-Phosphoguanylyl(3->5)guanosine | cytosol | - | WP_066689608.1 or WP_066689778.1 or WP_066691678.1 or WP_066693213.1 | -
Formyl-CoA Transferase | Formyl-CoA + Oxalate <-> Formate + Oxalyl-CoA | cytosol | 2.8.3.16 | WP_066687963.1 or WP_066690038.1 | -
Glycerol-3-phosphate dehydrogenase (NADP) | Glycerol 3-phosphate + Nicotinamide adenine dinucleotide phosphate <-> Dihydroxyacetone phosphate + H+ + Nicotinamide adenine dinucleotide phosphate - reduced | cytosol | 1.1.1.94 | WP_066690058.1 | -
Glycerol-3-phosphatase | Glycerol 3-phosphate + H2O -> Glycerol + Phosphate | cytosol | 3.1.3.21 | WP_066690020.1 | -
Galactonate dehydratase | D-Galactonate -> 2-Dehydro-3-deoxy-D-galactonate + H2O | cytosol | 4.2.1.6 | WP_066691859.1 | -
2-dehydro-3-deoxygalactonokinase | 2-Dehydro-3-deoxy-D-galactonate + ATP -> 2-Dehydro-3-deoxy-D-galactonate 6-phosphate + ADP + H+ | cytosol | 2.7.1.58 | WP_066691856.1 | -
2-dehydro-3-deoxy-6-phosphogalactonate aldolase | 2-Dehydro-3-deoxy-D-galactonate 6-phosphate <-> Glyceraldehyde 3-phosphate + Pyruvate | cytosol | 4.1.2.55 | WP_066691859.1 | -
A-galactosidase (melibiose) | H2O + Melibiose -> D-Galactose + D-Glucose | cytosol | 3.2.1.22 | WP_066688952.1 | -
Galactokinase | ATP + D-Galactose <-> ADP + Alpha-D-Galactose 1-phosphate + H+ | cytosol | 2.7.1.6 | - | -
UDPglucose--hexose-1-phosphate uridylyltransferase | Alpha-D-Galactose 1-phosphate + UDPglucose <-> D-Glucose 1-phosphate + UDPgalactose | cytosol | 2.7.7.12 | - | -
UDPglucose 4-epimerase | UDPglucose <-> UDPgalactose | cytosol | 5.1.3.2 | WP_066691091.1 or WP_066692249.1 | -
Glucuronate isomerase (D-glucuronate) | D-Glucuronate <-> D-Fructuronate | cytosol | 5.3.1.12 | WP_066690940.1 | -
Mannonate oxidoreductase | D-Mannonate + Nicotinamide adenine dinucleotide <-> D-Fructuronate + H+ + Nicotinamide adenine dinucleotide - reduced | cytosol | 1.1.1.57 | WP_084401606.1 | -
Glucuronate isomerase (D-galacturonate) | D-Galacturonate <-> D-Tagaturonate | cytosol | 5.3.1.12 | WP_066690940.1 | -
Tagaturonate reductase | D-Altronate + Nicotinamide adenine dinucleotide <-> H+ + Nicotinamide adenine dinucleotide - reduced + D-Tagaturonate | cytosol | 1.1.1.58 | - | -
Hexokinase (D-mannose:ATP) | ATP + D-Mannose -> ADP + H+ + D-Mannose 6-phosphate | cytosol | 2.7.1.7 | - | -
Mannose-6-phosphate isomerase | D-Mannose 6-phosphate <-> D-Fructose 6-phosphate | cytosol | 5.3.1.8 | WP_066687214.1 or WP_066688222.1 | -
Phosphomannomutase | D-Mannose 1-phosphate <-> D-Mannose 6-phosphate | cytosol | 5.4.2.8 | WP_066688542.1 or WP_066691711.1 | -
Hydroxypyruvate isomerase | Hydroxypyruvate <-> 2-Hydroxy-3-oxopropanoate | cytosol | 5.3.1.22 | WP_066691516.1 | -
Tartronate semialdehyde reductase | 2-Hydroxy-3-oxopropanoate + H+ + Nicotinamide adenine dinucleotide - reduced <-> (R)-Glycerate + Nicotinamide adenine dinucleotide | cytosol | 1.1.1.60 | - | -
Hydroxypyruvate reductase (NADH) | H+ + Hydroxypyruvate + Nicotinamide adenine dinucleotide - reduced -> (R)-Glycerate + Nicotinamide adenine dinucleotide | cytosol | 1.1.1.81 | WP_066692700.1 or WP_066694215.1 | -
Ketoinositol reductase | Myo-Inositol + Nicotinamide adenine dinucleotide phosphate <-> H+ + Nicotinamide adenine dinucleotide phosphate - reduced + 2-Inosose | cytosol | - | WP_084401861.1 | -
B-galactosidase | H2O + Lactose -> D-Galactose + D-Glucose | cytosol | 3.2.1.23 | WP_066693132.1 or WP_066693731.1 or WP_084401638.1 | -
B-galactosidase | H2O + Lactose -> D-Galactose + D-Glucose | periplasm | 3.2.1.23 | WP_066693132.1 or WP_084401448.1 | -
Lactaldehyde dehydrogenase | H2O + L-Lactaldehyde + Nicotinamide adenine dinucleotide -> 2 H+ + L-Lactate + Nicotinamide adenine dinucleotide - reduced | cytosol | 1.2.1.22 | WP_066687961.1 or WP_066688805.1 | -
Lacaldehyde reductase (S-propane-1,2-diol forming) | H+ + L-Lactaldehyde + Nicotinamide adenine dinucleotide - reduced <-> (S)-Propane-1,2-diol + Nicotinamide adenine dinucleotide | cytosol | 1.1.1.77 | - | -
Malate decarboxylating oxidoreductase (decarboxylating) | D-Malate + Nicotinamide adenine dinucleotide -> CO2 + Nicotinamide adenine dinucleotide - reduced + Pyruvate | cytosol | 1.1.1.83 | - | -
2-methylcitrate dehydratase | 2-Methylcitrate -> Cis-2-Methylaconitate + H2O | cytosol | 4.2.1.79 | - | -
2-methylisocitrate dehydratase | Cis-2-Methylaconitate + H2O <-> Methylisocitrate | cytosol | 4.2.1.99 | WP_066688536.1 | -
Maltodextrin glucosidase (maltoheptaose) | H2O + Maltoheptaose -> D-Glucose + Maltohexaose | cytosol | 3.2.1.20 | WP_066688061.1 or WP_066688952.1 | -
Maltodextrin glucosidase (maltohexaose) | H2O + Maltohexaose -> D-Glucose + Maltopentaose | cytosol | 3.2.1.20 | WP_066688061.1 or WP_066688952.1 | -
Maltodextrin glucosidase (maltopentaose) | H2O + Maltopentaose -> D-Glucose + Maltotetraose | cytosol | 3.2.1.74 | WP_066688061.1 or WP_066688952.1 | -
Maltodextrin glucosidase (maltotetraose) | H2O + Maltotetraose -> D-Glucose + Maltotriose | cytosol | - | WP_066688061.1 or WP_066688952.1 | -
Maltodextrin glucosidase (maltotriose) | H2O + Maltotriose -> D-Glucose + Maltose | cytosol | 3.2.1.20 | WP_066688061.1 or WP_066688952.1 | -
Methylmalonyl-CoA mutase | Succinyl-CoA -> (S)-Methylmalonyl-CoA | cytosol | - | WP_066687212.1 | -
Methylmalonyl-CoA decarboxylase | H+ + (S)-Methylmalonyl-CoA -> CO2 + Propanoyl-CoA | cytosol | 4.1.1.9 | - | -
Methylmalonyl-CoA epimerase | (R)-Methylmalonyl-CoA <-> (S)-Methylmalonyl-CoA | cytosol | 5.1.99.1 | WP_066687197.1 | -
Methylmalonyl-CoA mutase | Succinyl-CoA -> (R)-Methylmalonyl-CoA | cytosol | 5.4.99.2 | WP_066687212.1 | -
D-mannonate hydrolyase | D-Mannonate -> 2-Dehydro-3-deoxy-D-gluconate + H2O | cytosol | 4.2.1.8 | WP_066691618.1 | -
Phosphoglycolate phosphatase | 2-Phosphoglycolate + H2O -> Glycolate + Phosphate | cytosol | 3.1.3.18 | WP_066690002.1 or WP_066690502.1 or WP_066690893.1 | -
Glycolate oxidase | Glycolate + Ubiquinone-8 -> Glyoxylate + Ubiquinol-8 | cytosol | - | WP_066691700.1 | -
Glycolate oxidase | Glycolate + Menaquinone 8 -> Glyoxylate + Menaquinol 8 | cytosol | - | WP_066691700.1 | -
Glycolate oxidase | 2-Demethylmenaquinone 8 + Glycolate -> 2-Demethylmenaquinol 8 + Glyoxylate | cytosol | - | WP_066691700.1 | -
Phosphopentomutase | Alpha-D-Ribose 1-phosphate <-> Alpha-D-Ribose 5-phosphate | cytosol | 5.4.2, 5.4.2.2, 5.4.2.7 | WP_084401290.1 | -
Sucrose hydrolyzing enzyme | H2O + Sucrose -> D-Fructose + D-Glucose | cytosol | 3.2.1.48 | WP_066688061.1 | -
Hexokinase (D-fructose:ATP) | ATP + D-Fructose -> ADP + D-Fructose 6-phosphate + H+ | cytosol | 2.7.1.4 | WP_066688550.1 or WP_066692752.1 | -
Alpha,alpha-trehalase (periplasm) | H2O + Trehalose -> 2 D-Glucose | periplasm | 3.2.1.28 | WP_084401475.1 | -
Xylose isomerase | D-Xylose <-> D-Xylulose | cytosol | 5.3.1.5 | - | -
Xylulokinase | ATP + D-Xylulose -> ADP + H+ + D-Xylulose 5-phosphate | cytosol | 2.7.1.17 | - | -
Trehalose-6-phosphate hydrolase | H2O + Alpha,alpha'-Trehalose 6-phosphate -> D-Glucose 6-phosphate + D-Glucose | cytosol | 3.2.1.93 | WP_066687503.1 | -
Alpha,alpha-trehalose-phosphate synthase (UDP-forming) | D-Glucose 6-phosphate + UDPglucose -> H+ + Alpha,alpha'-Trehalose 6-phosphate + UDP | cytosol | 2.4.1.15 | WP_066689262.1 | -
Trehalose-phosphatase | H2O + Alpha,alpha'-Trehalose 6-phosphate -> Phosphate + Trehalose | cytosol | 3.1.3.12 | WP_066689266.1 | -
Alpha,alpha-trehalase | H2O + Trehalose -> 2 D-Glucose | cytosol | 3.2.1.28 | WP_084401475.1 | -